Glycolysis / Gluconeogenesis - Hydrogenophilus thermoluteolus
KEGG pathway htl00010
Organism: Hydrogenophilus thermoluteolus (Prokaryotes > Bacteria > other Pseudomonadota > Hydrogenophilus)
Projected from a reference pathway through KEGG orthologs, so not all of it need apply to this organism.
Class: Metabolism > Carbohydrate metabolism

[Glycolysis (Embden-Meyerhof pathway), glucose => pyruvate (module M00001, complete in this genome)]
1) alpha-D-Glucose => alpha-D-Glucose 6-phosphate. ATP + alpha-D-Glucose <=> ADP + alpha-D-Glucose 6-phosphate (R01786, EC 2.7.1.2). Catalysed by glucokinase: HPTL_1816.
2) alpha-D-Glucose 6-phosphate <=> D-Fructose 6-phosphate (R13199, EC 5.3.1.9). Catalysed by glucose-6-phosphate isomerase: pgi (HPTL_0488).
3) D-Fructose 6-phosphate => D-Fructose 1,6-bisphosphate. ATP + D-Fructose 6-phosphate <=> ADP + D-Fructose 1,6-bisphosphate (R00756, EC 2.7.1.11). Catalysed by ATP-dependent phosphofructokinase / diphosphate-dependent phosphofructokinase: pfkA (HPTL_1166).
4) D-Fructose 1,6-bisphosphate <=> Glycerone phosphate + D-Glyceraldehyde 3-phosphate (R01068, EC 4.1.2.13). Catalysed by fructose-bisphosphate aldolase, class II: HPTL_0825, cbbA (HPTL_0834).
5) Glycerone phosphate <=> D-Glyceraldehyde 3-phosphate. D-Glyceraldehyde 3-phosphate <=> Glycerone phosphate (R01015, EC 5.3.1.1). Catalysed by triosephosphate isomerase (TIM): tpiA (HPTL_1183).
6) D-Glyceraldehyde 3-phosphate <=> 3-Phospho-D-glyceroyl phosphate. D-Glyceraldehyde 3-phosphate + Orthophosphate + NAD+ <=> 3-Phospho-D-glyceroyl phosphate + NADH + H+ (R01061, EC 1.2.1.12). Catalysed by glyceraldehyde 3-phosphate dehydrogenase (phosphorylating): HPTL_0827.
7) 3-Phospho-D-glyceroyl phosphate <=> 3-Phospho-D-glycerate. ATP + 3-Phospho-D-glycerate <=> ADP + 3-Phospho-D-glyceroyl phosphate (R01512, EC 2.7.2.3). Catalysed by phosphoglycerate kinase: HPTL_0826.
Alternative to steps 6-7: D-Glyceraldehyde 3-phosphate => 3-Phospho-D-glycerate. D-Glyceraldehyde 3-phosphate + H2O + 2 Oxidized ferredoxin <=> 3-Phospho-D-glycerate + 2 H+ + 2 Reduced ferredoxin (R07159, EC 1.2.7.6). Catalysed by glyceraldehyde-3-phosphate dehydrogenase (ferredoxin): HPTL_0438.
8) 3-Phospho-D-glycerate <=> 2-Phospho-D-glycerate. 2-Phospho-D-glycerate <=> 3-Phospho-D-glycerate (R01518, EC 5.4.2.11). Catalysed by 2,3-bisphosphoglycerate-dependent phosphoglycerate mutase: HPTL_1290.
9) 2-Phospho-D-glycerate <=> Phosphoenolpyruvate. 2-Phospho-D-glycerate <=> Phosphoenolpyruvate + H2O (R00658, EC 4.2.1.11). Catalysed by enolase 1/2/3: eno (HPTL_1578).
10) Phosphoenolpyruvate => Pyruvate. ATP + Pyruvate <=> ADP + Phosphoenolpyruvate (R00200, EC 2.7.1.40). Catalysed by pyruvate kinase: pykA (HPTL_0833).

[Pyruvate oxidation, pyruvate => acetyl-CoA (module M00307, complete in this genome)]
1) Pyruvate + Thiamin diphosphate => 2-(alpha-Hydroxyethyl)thiamine diphosphate. Pyruvate + Thiamin diphosphate <=> 2-(alpha-Hydroxyethyl)thiamine diphosphate + CO2 (R00014, EC 1.2.4.1). Catalysed by pyruvate dehydrogenase E1 component: pdhA (HPTL_1127).
2) 2-(alpha-Hydroxyethyl)thiamine diphosphate + Enzyme N6-(lipoyl)lysine <=> [Dihydrolipoyllysine-residue acetyltransferase] S-acetyldihydrolipoyllysine + Thiamin diphosphate (R03270, EC 1.2.4.1). Catalysed by pyruvate dehydrogenase E1 component: pdhA.
3) [Dihydrolipoyllysine-residue acetyltransferase] S-acetyldihydrolipoyllysine <=> Acetyl-CoA + Enzyme N6-(dihydrolipoyl)lysine. Acetyl-CoA + Enzyme N6-(dihydrolipoyl)lysine <=> CoA + [Dihydrolipoyllysine-residue acetyltransferase] S-acetyldihydrolipoyllysine (R02569, EC 2.3.1.12). Catalysed by pyruvate dehydrogenase E2 component (dihydrolipoyllysine-residue acetyltransferase): pdhB (HPTL_1128).
Alternative to steps 1-3: Pyruvate => Acetyl-CoA. Pyruvate + CoA + NAD+ <=> Acetyl-CoA + CO2 + NADH + H+ (R00209, EC 1.2.1.104). Catalysed by pyruvate dehydrogenase E1 component: pdhA; dihydrolipoyl dehydrogenase: HPTL_0586, HPTL_1129, HPTL_1370; pyruvate dehydrogenase E2 component (dihydrolipoyllysine-residue acetyltransferase): pdhB.
4) Enzyme N6-(dihydrolipoyl)lysine <=> Enzyme N6-(lipoyl)lysine. Enzyme N6-(dihydrolipoyl)lysine + NAD+ <=> Enzyme N6-(lipoyl)lysine + NADH + H+ (R07618, EC 1.8.1.4). Catalysed by dihydrolipoyl dehydrogenase: HPTL_0586, HPTL_1129, HPTL_1370.

[Further reactions]
D-Fructose 1,6-bisphosphate => D-Fructose 6-phosphate. D-Fructose 1,6-bisphosphate + H2O <=> D-Fructose 6-phosphate + Orthophosphate (R00762, EC 3.1.3.11). Catalysed by fructose-1,6-bisphosphatase I / sedoheptulose-1,7-bisphosphatase: cbbF (HPTL_0830); fructose-1,6-bisphosphatase I: HPTL_0308.
beta-D-Glucose => beta-D-Glucose 6-phosphate. ATP + beta-D-Glucose <=> ADP + beta-D-Glucose 6-phosphate (R01600, EC 2.7.1.2). Catalysed by glucokinase: HPTL_1816.
alpha-D-Glucose 6-phosphate <=> beta-D-Glucose 6-phosphate (R02739, EC 5.1.3.15, 5.3.1.9). Catalysed by glucose-6-phosphate 1-epimerase: HPTL_0896; glucose-6-phosphate isomerase: pgi.
alpha-D-Glucose 6-phosphate <=> beta-D-Fructose 6-phosphate (R02740, EC 5.3.1.9). Catalysed by glucose-6-phosphate isomerase: pgi.
D-Fructose 6-phosphate <=> D-Fructose 1,6-bisphosphate. Diphosphate + D-Fructose 6-phosphate <=> Orthophosphate + D-Fructose 1,6-bisphosphate (R00764, EC 2.7.1.90). Catalysed by ATP-dependent phosphofructokinase / diphosphate-dependent phosphofructokinase: pfkA.
Pyruvate <=> Phosphoenolpyruvate. ATP + Pyruvate + H2O <=> AMP + Phosphoenolpyruvate + Orthophosphate (R00199, EC 2.7.9.2). Catalysed by pyruvate, water dikinase: HPTL_1380.
Acetyl-CoA => Acetate. ATP + Acetate + CoA <=> ADP + Acetyl-CoA + Orthophosphate (R00229, EC 6.2.1.13). Catalysed by acetate---CoA ligase (ADP-forming): HPTL_1428.
Acetate => Acetyl-CoA. ATP + Acetate + CoA <=> AMP + Diphosphate + Acetyl-CoA (R00235, EC 6.2.1.1). Catalysed by acetyl-CoA synthetase: HPTL_1003, acs (HPTL_1619).
D-Glucose 1-phosphate <=> alpha-D-Glucose 6-phosphate (R00959, EC 5.4.2.2). Catalysed by phosphomannomutase / phosphoglucomutase: HPTL_1455.

[Modules complete in this genome]
Glycolysis, core module involving three-carbon compounds (M00002)
Glycolysis (Embden-Meyerhof pathway), glucose => pyruvate (M00001)
Pyruvate oxidation, pyruvate => acetyl-CoA (M00307)
